A KEGG organism pathway
Organism: Cellulomonas palmilytica (Prokaryotes > Bacteria > Actinomycetota > Cellulomonas)
Genes are placed on KEGG's reference pathway by orthology. The organism may not use every step.

Reaction sequence 1
Step 1: L-Glutamyl-tRNA(Glu) => (S)-4-Amino-5-oxopentanoate. L-Glutamyl-tRNA(Glu) + NADPH + H+ <=> (S)-4-Amino-5-oxopentanoate + tRNA(Glu) + NADP+ (R04109, EC 1.2.1.70). Catalysed by glutamyl-tRNA reductase: F1D97_02900.
Step 2: (S)-4-Amino-5-oxopentanoate => 5-Aminolevulinate. 5-Aminolevulinate <=> (S)-4-Amino-5-oxopentanoate (R02272, EC 5.4.3.8). Catalysed by glutamate-1-semialdehyde 2,1-aminomutase: hemL (F1D97_02930).
Step 3: 5-Aminolevulinate => Porphobilinogen. 2 5-Aminolevulinate <=> Porphobilinogen + 2 H2O (R00036, EC 4.2.1.24). Catalysed by porphobilinogen synthase: hemB (F1D97_02925).
Step 4: Porphobilinogen => Hydroxymethylbilane. 4 Porphobilinogen + H2O <=> Hydroxymethylbilane + 4 Ammonia (R00084, EC 2.5.1.61). Catalysed by hydroxymethylbilane synthase: hemC (F1D97_02915).
Step 5: Hydroxymethylbilane => Uroporphyrinogen III. Hydroxymethylbilane <=> Uroporphyrinogen III + H2O (R03165, EC 4.2.1.75). Catalysed by uroporphyrinogen-III synthase: F1D97_14920.
Step 6: Uroporphyrinogen III => Precorrin 2. 2 S-Adenosyl-L-methionine + Uroporphyrinogen III <=> 2 S-Adenosyl-L-homocysteine + Precorrin 2 (R03194, EC 2.1.1.107). Catalysed by uroporphyrin-III C-methyltransferase / precorrin-2 dehydrogenase / sirohydrochlorin ferrochelatase: cobA (F1D97_12470), cobA (F1D97_14925).
Step 7: Precorrin 2 => Sirohydrochlorin. Precorrin 2 + NAD+ <=> Sirohydrochlorin + NADH + H+ (R03947, EC 1.3.1.76). Catalysed by uroporphyrin-III C-methyltransferase / precorrin-2 dehydrogenase / sirohydrochlorin ferrochelatase: cobA.
Step 8: Sirohydrochlorin => Siroheme. Siroheme + 2 H+ <=> Fe2+ + Sirohydrochlorin (R02864, EC 4.99.1.4). Catalysed by uroporphyrin-III C-methyltransferase / precorrin-2 dehydrogenase / sirohydrochlorin ferrochelatase: cobA.

Reaction sequence 2 (genes listed for only part of it)
Step 1: L-Glutamate => L-Glutamyl-tRNA(Glu). tRNA(Glu) + L-Glutamate + ATP <=> L-Glutamyl-tRNA(Glu) + Diphosphate + AMP (R05578, EC 6.1.1.17). Catalysed by glutamyl-tRNA synthetase: F1D97_08360.
Step 2: L-Glutamyl-tRNA(Glu) => (S)-4-Amino-5-oxopentanoate. Reaction R04109 (F1D97_02900), as in step 1 of reaction sequence 1.
Step 3: (S)-4-Amino-5-oxopentanoate => 5-Aminolevulinate. Reaction R02272 (hemL), as in step 2 of reaction sequence 1.
Step 4: 5-Aminolevulinate => Porphobilinogen. Reaction R00036 (hemB), as in step 3 of reaction sequence 1.
Step 5: Porphobilinogen => Hydroxymethylbilane. Reaction R00084 (hemC), as in step 4 of reaction sequence 1.
Step 6: Hydroxymethylbilane => Uroporphyrinogen III. Reaction R03165 (F1D97_14920), as in step 5 of reaction sequence 1.
Step 7: Uroporphyrinogen III => Coproporphyrinogen III. Uroporphyrinogen III <=> Coproporphyrinogen III + 4 CO2 (R03197, EC 4.1.1.37). Catalysed by uroporphyrinogen decarboxylase: hemE (F1D97_02905).
Step 8: Coproporphyrinogen III => Protoporphyrinogen IX. Reaction R03220 or R06895. No gene is listed for this step.
Step 9: Protoporphyrinogen IX => Protoporphyrin. Protoporphyrinogen IX + 3 Quinone <=> Protoporphyrin + 3 Hydroquinone (R09489, EC 1.3.5.3). Catalysed by menaquinone-dependent protoporphyrinogen oxidase: F1D97_12980, F1D97_14890.
Step 10: Protoporphyrin => Heme. Protoporphyrin + Fe2+ <=> Heme + 2 H+ (R00310, EC 4.98.1.1). Catalysed by protoporphyrin/coproporphyrin ferrochelatase: F1D97_14885.

Reaction sequence 3 (genes listed for only part of it)
Step 1: L-Glutamyl-tRNA(Glu) => (S)-4-Amino-5-oxopentanoate. Reaction R04109 (F1D97_02900), as in step 1 of reaction sequence 1.
Step 2: (S)-4-Amino-5-oxopentanoate => 5-Aminolevulinate. Reaction R02272 (hemL), as in step 2 of reaction sequence 1.
Step 3: 5-Aminolevulinate => Porphobilinogen. Reaction R00036 (hemB), as in step 3 of reaction sequence 1.
Step 4: Porphobilinogen => Hydroxymethylbilane. Reaction R00084 (hemC), as in step 4 of reaction sequence 1.
Step 5: Hydroxymethylbilane => Uroporphyrinogen III. Reaction R03165 (F1D97_14920), as in step 5 of reaction sequence 1.
Step 6: Uroporphyrinogen III => Coproporphyrinogen III. Reaction R03197 (hemE), as in step 7 of reaction sequence 2.
Step 7: Coproporphyrinogen III => Coproporphyrin III. Reaction R04178. No gene is listed for this step.
Step 8: Coproporphyrin III => Fe-coproporphyrin III. Fe-coproporphyrin III + 2 H+ <=> Coproporphyrin III + Fe2+ (R11329, EC 4.99.1.9). Catalysed by protoporphyrin/coproporphyrin ferrochelatase: F1D97_14885.
Step 9: Fe-coproporphyrin III => Heme. Fe-coproporphyrin III + 2 Hydrogen peroxide <=> Heme + 2 CO2 + 4 H2O (R11522, EC 1.3.98.5). Catalysed by hydrogen peroxide-dependent heme synthase: F1D97_14880.

Further reactions
- N1-(5-Phospho-alpha-D-ribosyl)-5,6-dimethylbenzimidazole => alpha-Ribazole. N1-(5-Phospho-alpha-D-ribosyl)-5,6-dimethylbenzimidazole + H2O <=> alpha-Ribazole + Orthophosphate (R04594, EC 3.1.3.73). Catalysed by ribonuclease H / adenosylcobalamin/alpha-ribazole phosphatase: F1D97_13200.
- Fe-coproporphyrin III => Heme. Fe-coproporphyrin III + 2 S-Adenosyl-L-methionine <=> Heme + 2 CO2 + 2 5'-Deoxyadenosine + 2 L-Methionine (R12002, EC 1.3.98.6). Catalysed by AdoMet-dependent heme synthase: F1D97_07435.
- Uroporphyrinogen I => Coproporphyrinogen I. Uroporphyrinogen I <=> Coproporphyrinogen I + 4 CO2 (R04972, EC 4.1.1.37). Catalysed by uroporphyrinogen decarboxylase: hemE.
- Heme => Heme O. Heme + H2O + trans,trans-Farnesyl diphosphate <=> Heme O + Diphosphate (R07411, EC 2.5.1.141). Catalysed by heme o synthase: F1D97_11785.
- Heme O => Heme A. Heme O + H2O + 2 Acceptor <=> Heme A + 2 Reduced acceptor (R07412, EC 1.17.99.9). Catalysed by heme a synthase: F1D97_10540.
- Heme => Biliverdin + Fe2+. Heme + 6 Reduced ferredoxin + 3 Oxygen + 6 H+ <=> Biliverdin + Fe2+ + CO + 6 Oxidized ferredoxin + 3 H2O (R11579, EC 1.14.15.20). Catalysed by heme oxygenase (biliverdin-producing, ferredoxin): F1D97_02795.

The pathway described above: Porphyrin metabolism - Cellulomonas palmilytica
KEGG pathway cpal00860
Class: Metabolism > Metabolism of cofactors and vitamins

Modules complete in this genome
- Siroheme biosynthesis, glutamyl-tRNA => siroheme (M00846)
